Organism: Punica granatum
Source: MapMan bin assignment (PLAZA 5.0)

Genes assigned to this bin (2):
- PGR044G1702
- PGR119G2124

MapMan bin: Protein homeostasis > ubiquitin-proteasome system > ubiquitin-fold protein conjugation > Cullin-based ubiquitylation complexes > CUL3-BTB E3 ubiquitin ligase complexes > BTB/POZ substrate adaptor activities > substrate adaptor (SETH6)
Identifier: 19.2.2.8.2.2.11
Parent bin: Protein homeostasis > ubiquitin-proteasome system > ubiquitin-fold protein conjugation > Cullin-based ubiquitylation complexes > CUL3-BTB E3 ubiquitin ligase complexes > BTB/POZ substrate adaptor activities
